Organism: Rattus norvegicus

Receptors in cell-cell communication lists:
Tnfrsf25: listed by ConnectomeDB2025; inferred from the human pair; PMID 11911831

Ligand: Tnfsf15
Protein name: Tumor necrosis factor ligand superfamily member 15